A KEGG organism pathway
Organism: Chloroflexus aggregans (Prokaryotes > Bacteria > Chloroflexota > Chloroflexus)
Derived from the reference map by orthology, which does not show that the pathway is active here.

## Reactions
- trans-Cinnamate => cis-3-(3-Carboxyethenyl)-3,5-cyclohexadiene-1,2-diol. trans-Cinnamate + Oxygen + NADH + H+ <=> cis-3-(3-Carboxyethenyl)-3,5-cyclohexadiene-1,2-diol + NAD+ (R06783, EC 1.14.12.19). Catalysed by 3-phenylpropionate/trans-cinnamate dioxygenase ferredoxin component: Cagg_0955.
- 2-Hydroxy-2,4-pentadienoate => 4-Hydroxy-2-oxopentanoate. 2-Hydroxy-2,4-pentadienoate + H2O <=> 4-Hydroxy-2-oxopentanoate (R02601, EC 4.2.1.80). Catalysed by 2-keto-4-pentenoate hydratase: Cagg_2039.
- 4-Hydroxy-2-oxopentanoate => Acetaldehyde. Acetaldehyde + Pyruvate <=> 4-Hydroxy-2-oxopentanoate (R00750, EC 4.1.3.39). Catalysed by 4-hydroxy 2-oxovalerate aldolase: Cagg_2034.
- Acetaldehyde <=> Acetyl-CoA. Acetaldehyde + CoA + NAD+ <=> Acetyl-CoA + NADH + H+ (R00228, EC 1.2.1.10). Catalysed by acetaldehyde dehydrogenase: Cagg_2033.
- 2-(1,2-Epoxy-1,2-dihydrophenyl)acetyl-CoA <=> 2-Oxepin-2(3H)-ylideneacetyl-CoA (R09837, EC 5.3.3.18). Catalysed by 2-(1,2-epoxy-1,2-dihydrophenyl)acetyl-CoA isomerase: Cagg_0371.
- 3-Oxo-5,6-dehydrosuberyl-CoA => 5-Carboxy-2-pentenoyl-CoA. 3-Oxo-5,6-dehydrosuberyl-CoA + CoA <=> 5-Carboxy-2-pentenoyl-CoA + Acetyl-CoA (R09839, EC 2.3.1.223). Catalysed by 2-(1,2-epoxy-1,2-dihydrophenyl)acetyl-CoA isomerase: Cagg_0371.
- 5-Carboxy-2-pentenoyl-CoA => (3S)-3-Hydroxyadipyl-CoA. 5-Carboxy-2-pentenoyl-CoA + H2O <=> (3S)-3-Hydroxyadipyl-CoA (R06942, EC 4.2.1.17). Catalysed by enoyl-CoA hydratase: Cagg_1174.
- Phenylpropanoate => cis-3-(Carboxy-ethyl)-3,5-cyclo-hexadiene-1,2-diol. Phenylpropanoate + Oxygen + NADH + H+ <=> cis-3-(Carboxy-ethyl)-3,5-cyclo-hexadiene-1,2-diol + NAD+ (R06782, EC 1.14.12.19). Catalysed by 3-phenylpropionate/trans-cinnamate dioxygenase ferredoxin component: Cagg_0955.
- Phenylpyruvate <=> L-Phenylalanine. L-Phenylalanine + 2-Oxoglutarate <=> Phenylpyruvate + L-Glutamate (R00694, EC 2.6.1.1). Catalysed by aspartate aminotransferase: Cagg_3038.
- Phenylpyruvate => 2-Hydroxyphenylacetate. Phenylpyruvate + Oxygen <=> 2-Hydroxyphenylacetate + CO2 (R01372, EC 1.13.11.27). Catalysed by 4-hydroxyphenylpyruvate dioxygenase: Cagg_2744.
- 2-Phenylacetamide => Phenylacetic acid. 2-Phenylacetamide + H2O <=> Phenylacetic acid + Ammonia (R02540, EC 3.5.1.4). Catalysed by amidase: Cagg_3400.
- L-Phenylalanine => Phenethylamine. L-Phenylalanine <=> Phenethylamine + CO2 (R00699, EC 4.1.1.28). Catalysed by aromatic-L-amino-acid/L-tryptophan decarboxylase: Cagg_1126.
- Phenethylamine <=> Phenylacetaldehyde. Phenethylamine + Oxygen + H2O <=> Phenylacetaldehyde + Ammonia + Hydrogen peroxide (R02613, EC 1.4.3.4). Catalysed by monoamine oxidase: Cagg_2535.
- L-Phenylalanine => L-Tyrosine. Tetrahydrobiopterin + L-Phenylalanine + Oxygen <=> Dihydrobiopterin + L-Tyrosine + H2O (R01795, EC 1.14.16.1). Catalysed by phenylalanine-4-hydroxylase: Cagg_0605.

Name of this pathway: Phenylalanine metabolism - Chloroflexus aggregans
KEGG pathway cag00360
Class: Metabolism > Amino acid metabolism
